Pathway: Alanine, aspartate and glutamate metabolism - Solea senegalensis (Senegalese sole)
KEGG pathway ssen00250
Organism: Solea senegalensis (Senegalese sole) (Eukaryotes > Animals > Fishes > other Teleostei)
Derived from the reference map by orthology, which does not show that the pathway is active here.
Class: Metabolism > Amino acid metabolism

GABA (gamma-Aminobutyrate) shunt (module M00027, complete in this genome):
1) L-Glutamate => 4-Aminobutanoate. L-Glutamate <=> 4-Aminobutanoate + CO2 (R00261, EC 4.1.1.15). Catalysed by glutamate decarboxylase: 122769533, 122765443, gad2 (122767021), 122768176.
2) 4-Aminobutanoate <=> Succinate semialdehyde. 4-Aminobutanoate + 2-Oxoglutarate <=> Succinate semialdehyde + L-Glutamate (R01648, EC 2.6.1.19). Catalysed by 4-aminobutyrate aminotransferase / (S)-3-amino-2-methylpropionate transaminase: abat (122785222).
3) Succinate semialdehyde => Succinate. Succinate semialdehyde + NAD+ + H2O <=> Succinate + NADH + H+ (R00713, EC 1.2.1.24). Catalysed by succinate-semialdehyde dehydrogenase: aldh5a1 (122774766).

Further reactions:
- L-Glutamate <=> Ammonia + 2-Oxoglutarate. L-Glutamate + NAD+ + H2O <=> 2-Oxoglutarate + Ammonia + NADH + H+ (R00243, EC 1.4.1.3). Catalysed by glutamate dehydrogenase (NAD(P)+): 122781671, glud1b (122759479).
- L-Glutamate <=> Ammonia + 2-Oxoglutarate. L-Glutamate + NADP+ + H2O <=> 2-Oxoglutarate + Ammonia + NADPH + H+ (R00248, EC 1.4.1.3). Catalysed by glutamate dehydrogenase (NAD(P)+): 122781671, glud1b.
- L-Glutamate => L-Glutamine. ATP + L-Glutamate + Ammonia <=> ADP + Orthophosphate + L-Glutamine (R00253, EC 6.3.1.2). Catalysed by glutamine synthetase: 122759923, 122777376, 122758248.
- L-Glutamine => Ammonia + L-Glutamate. L-Glutamine + H2O <=> L-Glutamate + Ammonia (R00256, EC 3.5.1.2, 6.3.5.5). Catalysed by glutaminase: 122760627, glsl (122762759), gls2a (122777411), glsb (122758140), gls2b (122768311); carbamoyl-phosphate synthase / aspartate carbamoyltransferase / dihydroorotase: cad (122784146).
- Ammonia => Carbamoyl phosphate. 2 ATP + Ammonia + CO2 + H2O <=> 2 ADP + Orthophosphate + Carbamoyl phosphate (R00149, EC 6.3.4.16). Catalysed by carbamoyl-phosphate synthase (ammonia): cps1 (122765088).
- L-Glutamine => Carbamoyl phosphate. 2 ATP + L-Glutamine + HCO3- + H2O <=> 2 ADP + Orthophosphate + L-Glutamate + Carbamoyl phosphate (R00575, EC 6.3.5.5). Catalysed by carbamoyl-phosphate synthase / aspartate carbamoyltransferase / dihydroorotase: cad.
- 2-Oxoglutaramate => 2-Oxoglutarate. 2-Oxoglutaramate + H2O <=> 2-Oxoglutarate + Ammonia (R00269, EC 3.5.1.3). Catalysed by omega-amidase: nit2 (122759911).
- L-Glutamine => D-Glucosamine 6-phosphate. L-Glutamine + D-Fructose 6-phosphate <=> L-Glutamate + D-Glucosamine 6-phosphate (R00768, EC 2.6.1.16). Catalysed by glutamine---fructose-6-phosphate transaminase (isomerizing): gfpt1 (122769743), gfpt2 (122778698).
- L-Glutamine => 5-Phosphoribosylamine. 5-Phosphoribosylamine + Diphosphate + L-Glutamate <=> L-Glutamine + 5-Phospho-alpha-D-ribose 1-diphosphate + H2O (R01072, EC 2.4.2.14). Catalysed by amidophosphoribosyltransferase: ppat (122762458).
- (S)-1-Pyrroline-5-carboxylate <=> L-Glutamate. (S)-1-Pyrroline-5-carboxylate + NAD+ + 2 H2O <=> L-Glutamate + NADH + H+ (R00707, EC 1.2.1.88). Catalysed by 1-pyrroline-5-carboxylate dehydrogenase: aldh4a1 (122768673).
- (S)-1-Pyrroline-5-carboxylate <=> L-Glutamate. (S)-1-Pyrroline-5-carboxylate + NADP+ + 2 H2O <=> L-Glutamate + NADPH + H+ (R00708, EC 1.2.1.88). Catalysed by 1-pyrroline-5-carboxylate dehydrogenase: aldh4a1.
- Citrate => beta-Citryl-L-glutamate. ATP + Citrate + L-Glutamate <=> ADP + Orthophosphate + beta-Citryl-L-glutamate (R10677, EC 6.3.1.17). Catalysed by beta-citrylglutamate/N-acetylaspartylglutamate synthase: rimkla (122776960).
- L-Alanine <=> Pyruvate. L-Alanine + 2-Oxoglutarate <=> Pyruvate + L-Glutamate (R00258, EC 2.6.1.2). Catalysed by alanine transaminase: 122780365, 122781337, gpt (122776086), si:ch211-217a12.1 (122778430), 122767310.
- L-Alanine => Pyruvate. L-Alanine + Glyoxylate <=> Pyruvate + Glycine (R00369, EC 2.6.1.44). Catalysed by alanine-glyoxylate transaminase / (R)-3-amino-2-methylpropionate-pyruvate transaminase: agxt2 (122758137); alanine-glyoxylate transaminase / serine-glyoxylate transaminase / serine-pyruvate transaminase: agxta (122760683), agxtb (122766156), 122766189, 122766194.
- 2-Oxosuccinamate => Oxaloacetate. 2-Oxosuccinamate + H2O <=> Oxaloacetate + Ammonia (R00348, EC 3.5.1.3). Catalysed by omega-amidase: nit2.
- L-Aspartate <=> Oxaloacetate. L-Aspartate + 2-Oxoglutarate <=> Oxaloacetate + L-Glutamate (R00355, EC 2.6.1.1). Catalysed by aspartate aminotransferase, cytoplasmic: got1 (122781664), 122771430; aspartate aminotransferase, mitochondrial: 122772839.
- L-Aspartate => Oxaloacetate. L-Aspartate + H2O + Oxygen <=> Oxaloacetate + Ammonia + Hydrogen peroxide (R00357, EC 1.4.3.2). Catalysed by L-amino-acid oxidase: 122766864, il4i1 (122773264).
- D-Aspartate => Oxaloacetate. D-Aspartate + H2O + Oxygen <=> Oxaloacetate + Ammonia + Hydrogen peroxide (R00359, EC 1.4.3.1). Catalysed by D-aspartate oxidase: ddo (122782735).
- L-Asparagine => L-Aspartate. L-Asparagine + H2O <=> L-Aspartate + Ammonia (R00485, EC 3.5.1.1). Catalysed by L-asparaginase / beta-aspartyl-peptidase: asrgl1 (122781439), si:dkey-103j14.5 (122781495).
- L-Aspartate => N-Acetyl-L-aspartate. Acetyl-CoA + L-Aspartate <=> CoA + N-Acetyl-L-aspartate (R00487, EC 2.3.1.17). Catalysed by aspartate N-acetyltransferase: aspnat (122766683).
- N-Acetyl-L-aspartate => L-Aspartate. N-Acetyl-L-aspartate + H2O <=> Acetate + L-Aspartate (R00488, EC 3.5.1.15). Catalysed by aspartoacylase: aspa (122779336).
- L-Aspartate <=> L-Asparagine. ATP + L-Aspartate + L-Glutamine + H2O <=> AMP + Diphosphate + L-Asparagine + L-Glutamate (R00578, EC 6.3.5.4). Catalysed by asparagine synthase (glutamine-hydrolysing): asns (122786767).
- L-Aspartate => N6-(1,2-Dicarboxyethyl)-AMP. GTP + IMP + L-Aspartate <=> GDP + Orthophosphate + N6-(1,2-Dicarboxyethyl)-AMP (R01135, EC 6.3.4.4). Catalysed by adenylosuccinate synthase: adss1 (122762193), adss2 (122782018), adss2l (122780148).
- N6-(1,2-Dicarboxyethyl)-AMP => Fumarate. N6-(1,2-Dicarboxyethyl)-AMP <=> Fumarate + AMP (R01083, EC 4.3.2.2). Catalysed by adenylosuccinate lyase: adsl (122785468).
- L-Aspartate => N-Carbamoyl-L-aspartate. Carbamoyl phosphate + L-Aspartate <=> Orthophosphate + N-Carbamoyl-L-aspartate (R01397, EC 2.1.3.2). Catalysed by carbamoyl-phosphate synthase / aspartate carbamoyltransferase / dihydroorotase: cad.
- L-Aspartate => N-(L-Arginino)succinate. ATP + L-Citrulline + L-Aspartate <=> AMP + Diphosphate + N-(L-Arginino)succinate (R01954, EC 6.3.4.5). Catalysed by argininosuccinate synthase: ass1 (122758204).
- N-(L-Arginino)succinate => Fumarate. N-(L-Arginino)succinate <=> Fumarate + L-Arginine (R01086, EC 4.3.2.1). Catalysed by argininosuccinate lyase: asl (122779351).
- N-Acetyl-L-aspartate => N-Acetylaspartylglutamate. ATP + N-Acetyl-L-aspartate + L-Glutamate <=> ADP + Orthophosphate + N-Acetylaspartylglutamate (R10678, EC 6.3.2.41). Catalysed by beta-citrylglutamate/N-acetylaspartylglutamate synthase: rimkla.

Compounds on the reference map, across all species:
Ammonia; Pyruvate; L-Glutamate; 2-Oxoglutarate; Oxaloacetate; L-Alanine; Succinate; L-Aspartate; L-Glutamine; Fumarate; L-Asparagine; Citrate; Carbamoyl phosphate; Succinate semialdehyde; 4-Aminobutanoate; D-Glucosamine 6-phosphate; D-Aspartate; N-Carbamoyl-L-aspartate; 2-Oxoglutaramate; N-Acetyl-L-aspartate; 2-Oxosuccinamate; 5-Phosphoribosylamine; N-(L-Arginino)succinate; N6-(1,2-Dicarboxyethyl)-AMP; (S)-1-Pyrroline-5-carboxylate; N-Acetylaspartylglutamate; beta-Citryl-L-glutamate; N-Acetylaspartylglutamylglutamate

Modules complete in this genome:
- GABA (gamma-Aminobutyrate) shunt (M00027)

Related pathways:
- Glycolysis / Gluconeogenesis; Citrate cycle (TCA cycle); Arginine biosynthesis; Purine metabolism; Pyrimidine metabolism; Glycine, serine and threonine metabolism; Arginine and proline metabolism; Histidine metabolism; beta-Alanine metabolism; D-Amino acid metabolism; Glutathione metabolism; Amino sugar and nucleotide sugar metabolism; Pyruvate metabolism; Glyoxylate and dicarboxylate metabolism; Butanoate metabolism; Nicotinate and nicotinamide metabolism; Pantothenate and CoA biosynthesis; Porphyrin metabolism; Nitrogen metabolism
